EMBL GEMs Bradyrhizobium oligotrophicum S58: Methylglyoxal Metabolism
Organism: Bradyrhizobium oligotrophicum S58
6 reactions and 11 genes.
The model file names no subsystems; reactions are grouped by the subsystem or pathway that their identifiers have in BiGG, VMH, KEGG or MetaCyc, so a group may be only a fragment of its pathway.

- H+ + D-Lactaldehyde + NADH <=> (R)-Propane-1,2-diol + NAD+ in the cytosol. Lacaldehyde reductase (R-propane-1,2-diol forming) (EC 1.1.1.77), no gene assigned.
- Dihydroxyacetone phosphate => Methylglyoxal + Phosphate in the cytosol. Methylglyoxal synthase (EC 4.2.3.3), encoded by S58_RS23440 [WP_015667855_1] (can also be spontaneous).
- H+ + Methylglyoxal + NADPH => Acetol + NADP+ in the cytosol. Aldose reductase (methylglyoxal) (EC 1.1.1.-), encoded by S58_RS04945 [WP_015664145_1] or S58_RS15535 [WP_015666289_1] or S58_RS26445 [WP_015668464_1] or S58_RS25170 [WP_042340914_1].
- H+ + Methylglyoxal + NADPH => L-Lactaldehyde + NADP+ in the cytosol. L-Lactaldehyde:NADP+ 1-oxidoreductase (EC 1.2.1.49), encoded by S58_RS12940 [WP_015665770_1].
- Reduced glutathione + Methylglyoxal => (R)-S-Lactoylglutathione in the cytosol. Lactoylglutathione lyase (EC 4.4.1.5), encoded by S58_RS18420 [WP_015666867_1] or S58_RS30670 [WP_015669319_1] or S58_RS31625 [WP_015669512_1].
- H2O + (R)-S-Lactoylglutathione => Reduced glutathione + H+ + D-Lactate in the cytosol. Hydroxyacylglutathione hydrolase (EC 3.1.2.6), encoded by S58_RS03035 [WP_015663768_1] or S58_RS35000 [WP_015670180_1].